Protein neddylation in Bambusicola thoracicus

Class: Protein modification. Proteins placed by automatic annotation (unreviewed entries).

Other members. Genes: CIB84_001882 (A0A2P4TDB3)
